A KEGG organism pathway
Organism: Bacteroides nordii (Prokaryotes > Bacteria > Bacteroidota > Bacteroides)
Derived from the reference map by orthology, which does not show that the pathway is active here.

[Reaction sequence 1]
1. D-Fructose 6-phosphate <=> D-Mannose 6-phosphate. D-Mannose 6-phosphate <=> D-Fructose 6-phosphate (R00772, EC 5.3.1.8). Catalysed by mannose-6-phosphate isomerase: K8P02_04790.
2. D-Mannose 6-phosphate <=> D-Mannose 1-phosphate (R01818, EC 5.4.2.8). Catalysed by phosphomannomutase: glmM (K8P02_13900).
3. D-Mannose 1-phosphate <=> GDP-mannose. GTP + D-Mannose 1-phosphate <=> Diphosphate + GDP-mannose (R00885, EC 2.7.7.13). Catalysed by mannose-1-phosphate guanylyltransferase: K8P02_16570.

[Reaction sequence 2]
1. L-Fucose => L-Fucose 1-phosphate. ATP + L-Fucose <=> ADP + L-Fucose 1-phosphate (R03161, EC 2.7.1.52). Catalysed by fucokinase / fucose-1-phosphate guanylyltransferase: fkp (K8P02_12605).
2. L-Fucose 1-phosphate <=> GDP-L-fucose. GTP + L-Fucose 1-phosphate <=> Diphosphate + GDP-L-fucose (R01951, EC 2.7.7.30). Catalysed by fucokinase / fucose-1-phosphate guanylyltransferase: fkp.

[Reaction sequence 3 (genes listed for only part of it)]
1. D-Fructose 6-phosphate => D-Glucosamine 6-phosphate. L-Glutamine + D-Fructose 6-phosphate <=> L-Glutamate + D-Glucosamine 6-phosphate (R00768, EC 2.6.1.16). Catalysed by glutamine---fructose-6-phosphate transaminase (isomerizing): glmS (K8P02_05515).
2. D-Glucosamine 6-phosphate <=> alpha-D-Glucosamine 1-phosphate. Reaction R02060. No gene is listed for this step.
3. alpha-D-Glucosamine 1-phosphate => N-Acetyl-alpha-D-glucosamine 1-phosphate. Reaction R05332. No gene is listed for this step.
4. N-Acetyl-alpha-D-glucosamine 1-phosphate => UDP-N-acetyl-alpha-D-glucosamine. Reaction R00416. No gene is listed for this step.
5. UDP-N-acetyl-alpha-D-glucosamine => UDP-N-acetyl-3-(1-carboxyvinyl)-D-glucosamine. Phosphoenolpyruvate + UDP-N-acetyl-alpha-D-glucosamine <=> UDP-N-acetyl-3-(1-carboxyvinyl)-D-glucosamine + Orthophosphate (R00660, EC 2.5.1.7). Catalysed by UDP-N-acetylglucosamine 1-carboxyvinyltransferase: murA (K8P02_13335).
6. UDP-N-acetyl-3-(1-carboxyvinyl)-D-glucosamine => UDP-N-acetylmuramate. UDP-N-acetylmuramate + NAD+ <=> UDP-N-acetyl-3-(1-carboxyvinyl)-D-glucosamine + NADH + H+ (R03191, EC 1.3.1.98). Catalysed by UDP-N-acetylmuramate dehydrogenase: murB (K8P02_10435). Alternatively: UDP-N-acetylmuramate + NADP+ <=> UDP-N-acetyl-3-(1-carboxyvinyl)-D-glucosamine + NADPH + H+ (R03192, EC 1.3.1.98). Catalysed by UDP-N-acetylmuramate dehydrogenase: murB.

[Reaction sequence 4 (genes listed for only part of it)]
1. alpha-D-Glucose => alpha-D-Glucose 6-phosphate. ATP + alpha-D-Glucose <=> ADP + alpha-D-Glucose 6-phosphate (R01786, EC 2.7.1.2). Catalysed by glucokinase: K8P02_03500, K8P02_10770, K8P02_17855, K8P02_21260.
2. alpha-D-Glucose 6-phosphate <=> D-Glucose 1-phosphate. D-Glucose 1-phosphate <=> alpha-D-Glucose 6-phosphate (R00959, EC 5.4.2.2). Catalysed by phosphoglucomutase: K8P02_11405.
3. D-Glucose 1-phosphate <=> UDP-glucose. Reaction R00289. No gene is listed for this step.

[Reaction sequence 5 (genes listed for only part of it)]
1. UDP-glucose => UDP-glucuronate. UDP-glucose + H2O + 2 NAD+ <=> UDP-glucuronate + 2 NADH + 2 H+ (R00286, EC 1.1.1.22). Catalysed by UDPglucose 6-dehydrogenase: K8P02_07620.
2. UDP-glucuronate => UDP-D-xylose. UDP-glucuronate <=> UDP-D-xylose + CO2 (R01384, EC 4.1.1.35). Catalysed by UDP-glucuronate decarboxylase: K8P02_07055.
3. UDP-D-xylose <=> UDP-L-arabinose. Reaction R01473. No gene is listed for this step.

[Further reactions]
* alpha-D-Galactose => alpha-D-Galactose 1-phosphate. ATP + alpha-D-Galactose <=> ADP + alpha-D-Galactose 1-phosphate (R01092, EC 2.7.1.6). Catalysed by galactokinase: galK (K8P02_04775).
* UDP-glucose <=> UDP-alpha-D-galactose (R00291, EC 5.1.3.2). Catalysed by UDP-glucose 4-epimerase: galE (K8P02_06105).
* D-Glucosamine 6-phosphate => D-Fructose 6-phosphate. D-Glucosamine 6-phosphate + H2O <=> D-Fructose 6-phosphate + Ammonia (R00765, EC 3.5.99.6). Catalysed by glucosamine-6-phosphate deaminase: K8P02_01055, K8P02_04590.
* UDP-N-acetyl-alpha-D-glucosamine <=> UDP-N-acetyl-D-galactosamine (R00418, EC 5.1.3.7). Catalysed by UDP-N-acetylglucosamine/UDP-N-acetyl-alpha-D-glucosaminouronate 4-epimerase: K8P02_02660, K8P02_07725, K8P02_10675, K8P02_11390.
* UDP-N-acetyl-alpha-D-glucosamine <=> UDP-N-acetyl-D-mannosamine (R00420, EC 5.1.3.14). Catalysed by UDP-N-acetylglucosamine 2-epimerase (non-hydrolysing): wecB (K8P02_02085), wecB (K8P02_05585), K8P02_09060, wecB (K8P02_09465), wecB (K8P02_11350), wecB (K8P02_17515).
* N-Acetyl-D-glucosamine <=> N-Acetyl-D-mannosamine (R01207, EC 5.1.3.8). Catalysed by N-acylglucosamine 2-epimerase: K8P02_05280.
* N-Acetyl-D-mannosamine 6-phosphate <=> N-Acetyl-D-glucosamine 6-phosphate. N-Acetyl-D-glucosamine 6-phosphate <=> N-Acetyl-D-mannosamine 6-phosphate (R02087, EC 5.1.3.9). Catalysed by N-acylglucosamine-6-phosphate 2-epimerase: K8P02_18505.
* Chitobiose => N-Acetyl-D-glucosamine. Chitobiose + H2O <=> 2 N-Acetyl-D-glucosamine (R00022, EC 3.2.1.52). Catalysed by hexosaminidase: K8P02_00090, K8P02_01880, K8P02_03735, K8P02_03825, K8P02_03850, K8P02_11770, K8P02_12765, K8P02_15535, K8P02_17915, K8P02_18270, K8P02_19555.
* N-Acetylmuramic acid 6-phosphate <=> N-Acetyl-D-glucosamine 6-phosphate. (R)-Lactate + N-Acetyl-D-glucosamine 6-phosphate <=> N-Acetylmuramic acid 6-phosphate + H2O (R08555, EC 4.2.1.126). Catalysed by N-acetylmuramic acid 6-phosphate etherase: murQ (K8P02_20265).
* alpha-D-Glucose 6-phosphate <=> beta-D-Fructose 6-phosphate (R02740, EC 5.3.1.9). Catalysed by glucose-6-phosphate isomerase: K8P02_13565; glucose-6-phosphate isomerase, archaeal: K8P02_10760, K8P02_10775.
* alpha-D-Glucose 6-phosphate <=> D-Fructose 6-phosphate (R13199, EC 5.3.1.9). Catalysed by glucose-6-phosphate isomerase: K8P02_13565; glucose-6-phosphate isomerase, archaeal: K8P02_10760, K8P02_10775.
* D-Glucose 1-phosphate => dTDP-glucose. dTTP + D-Glucose 1-phosphate <=> Diphosphate + dTDP-glucose (R02328, EC 2.7.7.24). Catalysed by glucose-1-phosphate thymidylyltransferase: rfbA (K8P02_10280), rfbA (K8P02_11070), rfbA (K8P02_13390).
* D-Fructose => D-Fructose 6-phosphate. ATP + D-Fructose <=> ADP + D-Fructose 6-phosphate (R00760, EC 2.7.1.4). Catalysed by fructokinase: K8P02_12625, K8P02_18990.

The pathway described above: Amino sugar and nucleotide sugar metabolism - Bacteroides nordii
KEGG pathway bno00520
Class: Metabolism > Glycan biosynthesis and metabolism

[Modules complete in this genome]
* GDP-L-Fuc biosynthesis, L-Fuc => GDP-L-Fuc (M01001)
* GDP-Man biosynthesis, Fru-6P => GDP-Man (M01000)
